Organism: Streptomyces dysideae. Proteins placed by automatic annotation (unreviewed entries).

Other members. Genes: AQJ91_30020 (A0A101UVG6)

Pathway: L-ascorbate biosynthesis (cofactor biosynthesis) in Streptomyces dysideae.
